Arginine and proline metabolism - Manduca sexta (tobacco hornworm)
KEGG pathway msex00330
Organism: Manduca sexta (tobacco hornworm) (Eukaryotes > Animals > Insects > Lepidoptera)
Derived from the reference map by orthology, which does not show that the pathway is active here.
Class: Metabolism > Amino acid metabolism

Proline metabolism (module M00972, complete in this genome):
1. L-Ornithine <=> L-Glutamate 5-semialdehyde. L-Ornithine + 2-Oxoglutarate <=> L-Glutamate 5-semialdehyde + L-Glutamate (R00667, EC 2.6.1.13). Catalysed by ornithine--oxo-acid transaminase: Oat (115448673).
2. L-Glutamate 5-semialdehyde <=> (S)-1-Pyrroline-5-carboxylate. L-Glutamate 5-semialdehyde <=> (S)-1-Pyrroline-5-carboxylate + H2O (R03314). Non-enzymatic.
3. (S)-1-Pyrroline-5-carboxylate <=> L-Proline. L-Proline + NAD+ <=> (S)-1-Pyrroline-5-carboxylate + NADH + H+ (R01248, EC 1.5.1.2). Catalysed by pyrroline-5-carboxylate reductase: 115443826, 115445262, P5cr (119190122). Alternatively: L-Proline + NADP+ <=> (S)-1-Pyrroline-5-carboxylate + NADPH + H+ (R01251, EC 1.5.1.2). Catalysed by pyrroline-5-carboxylate reductase: 115443826, 115445262, P5cr.
4. L-Proline => (S)-1-Pyrroline-5-carboxylate. L-Proline + Quinone <=> (S)-1-Pyrroline-5-carboxylate + Hydroquinone (R01253, EC 1.5.5.2). Catalysed by proline dehydrogenase: 115452039, 115451753.

Proline biosynthesis, glutamate => proline (module M00015, complete in this genome):
1. L-Glutamate => L-Glutamyl 5-phosphate. ATP + L-Glutamate <=> ADP + L-Glutamyl 5-phosphate (R00239, EC 2.7.2.11). Catalysed by delta-1-pyrroline-5-carboxylate synthetase: P5CS (115446175).
2. L-Glutamyl 5-phosphate => L-Glutamate 5-semialdehyde. L-Glutamate 5-semialdehyde + Orthophosphate + NADP+ <=> L-Glutamyl 5-phosphate + NADPH + H+ (R03313, EC 1.2.1.41). Catalysed by delta-1-pyrroline-5-carboxylate synthetase: P5CS.
3. L-Glutamate 5-semialdehyde <=> (S)-1-Pyrroline-5-carboxylate. L-Glutamate 5-semialdehyde <=> (S)-1-Pyrroline-5-carboxylate + H2O (R03314). Non-enzymatic.
4. (S)-1-Pyrroline-5-carboxylate <=> L-Proline. Reaction R01251 (115443826, 115445262, P5cr), as in step 3 of module M00972.

Polyamine biosynthesis, arginine => ornithine => putrescine (module M00134, complete in this genome):
1. L-Arginine => L-Ornithine. L-Arginine + H2O <=> L-Ornithine + Urea (R00551, EC 3.5.3.1). Catalysed by arginase: arg (115445783).
2. L-Ornithine => Putrescine. L-Ornithine <=> Putrescine + CO2 (R00670, EC 4.1.1.17). Catalysed by ornithine decarboxylase: 119192053, 115443006, 115446643, 115446644.

GABA biosynthesis, eukaryotes, putrescine => GABA (module M00135, complete in this genome):
1. Putrescine => N-Acetylputrescine. Reaction R01156. No gene is listed for this step.
2. N-Acetylputrescine => N4-Acetylaminobutanal. N-Acetylputrescine + H2O + Oxygen <=> N4-Acetylaminobutanal + Ammonia + Hydrogen peroxide (R04025, EC 1.4.3.4). Catalysed by monoamine oxidase: shps (115448572).
3. N4-Acetylaminobutanal => 4-Acetamidobutanoate. N4-Acetylaminobutanal + NAD+ + H2O <=> 4-Acetamidobutanoate + NADH + H+ (R05050, EC 1.2.1.3). Catalysed by aldehyde dehydrogenase (NAD+): Aldh (115451173), 115443907, 115443909, 115449568; aldehyde dehydrogenase family 7 member A1: 119191946, Aldh7A1 (115442380).
4. 4-Acetamidobutanoate => 4-Aminobutanoate. Reaction R01987. No gene is listed for this step.

Polyamine biosynthesis, arginine => agmatine => putrescine => spermidine (module M00133, partly present):
1. L-Arginine => Agmatine. Reaction R00566. No gene is listed for this step.
2. Agmatine => Putrescine. Reaction R01157. No gene is listed for this step.
3. New starting compound: S-Adenosyl-L-methionine => S-Adenosylmethioninamine. S-Adenosyl-L-methionine + H+ <=> S-Adenosylmethioninamine + CO2 (R00178, EC 4.1.1.50). Catalysed by S-adenosylmethionine decarboxylase: SamDC (115452933).
4. S-Adenosylmethioninamine + Putrescine => Spermidine. S-Adenosylmethioninamine + Putrescine <=> 5'-Methylthioadenosine + Spermidine (R01920, EC 2.5.1.16). Catalysed by spermidine synthase: SpdS (115446954).

Further reactions:
L-Glutamate 5-semialdehyde => L-Glutamate. L-Glutamate 5-semialdehyde + NADP+ + H2O <=> L-Glutamate + NADPH + H+ (R13148, EC 1.2.1.88). Catalysed by 1-pyrroline-5-carboxylate dehydrogenase: P5CDh1 (115451432).
L-Arginine => L-Arginine phosphate. ATP + L-Arginine <=> ADP + L-Arginine phosphate (R00554, EC 2.7.3.3). Catalysed by arginine kinase: AK (115448377).
L-Arginine => N(omega)-Hydroxyarginine. L-Arginine + Oxygen + NADPH + H+ <=> N(omega)-Hydroxyarginine + NADP+ + H2O (R00558, EC 1.14.13.39). Catalysed by nitric-oxide synthase, brain: NOS1 (115445277), Nos (115445279).
N(omega)-Hydroxyarginine => Nitric oxide. NADPH + 2 N(omega)-Hydroxyarginine + 2 Oxygen + H+ <=> NADP+ + 2 Nitric oxide + 2 L-Citrulline + 2 H2O (R00111, EC 1.14.13.39). Catalysed by nitric-oxide synthase, brain: NOS1, Nos.
4-Aminobutanoate => Homocarnosine. Homocarnosine + H2O <=> 4-Aminobutanoate + L-Histidine (R01992, EC 3.4.13.18). Catalysed by cytosolic nonspecific dipeptidase: Cndp2 (115445769).
4-Aminobutyraldehyde => 4-Aminobutanoate. 4-Aminobutyraldehyde + NADP+ + H2O <=> 4-Aminobutanoate + NADPH + H+ (R01986, EC 1.2.1.3). Catalysed by aldehyde dehydrogenase (NAD+): Aldh, 115443907, 115443909, 115449568; aldehyde dehydrogenase family 7 member A1: 119191946, Aldh7A1.
4-Aminobutyraldehyde => 4-Aminobutanoate. 4-Aminobutyraldehyde + NAD+ + H2O <=> 4-Aminobutanoate + NADH + H+ (R02549, EC 1.2.1.3). Catalysed by aldehyde dehydrogenase (NAD+): Aldh, 115443907, 115443909, 115449568; aldehyde dehydrogenase family 7 member A1: 119191946, Aldh7A1.
Putrescine => N-Acetylputrescine. Acetyl-CoA + Putrescine <=> CoA + N-Acetylputrescine (R01154, EC 2.3.1.57). Catalysed by diamine N-acetyltransferase: 115456229.
S-Adenosylmethioninamine + Spermidine => Spermine. S-Adenosylmethioninamine + Spermidine <=> 5'-Methylthioadenosine + Spermine (R02869, EC 2.5.1.22). Catalysed by spermine synthase: Sms (115452428).
Spermine => Spermidine. Spermine + Oxygen + H2O <=> Spermidine + 3-Aminopropanal + Hydrogen peroxide (R09076, EC 1.5.3.16). Catalysed by spermine oxidase: 115449422, 115451303.
L-Glutamate 5-semialdehyde => L-Glutamate. L-Glutamate 5-semialdehyde + NAD+ + H2O <=> L-Glutamate + NADH + H+ (R00245, EC 1.2.1.88). Catalysed by 1-pyrroline-5-carboxylate dehydrogenase: P5CDh1.
(S)-1-Pyrroline-5-carboxylate => L-Glutamate. (S)-1-Pyrroline-5-carboxylate + NAD+ + 2 H2O <=> L-Glutamate + NADH + H+ (R00707, EC 1.2.1.88). Catalysed by 1-pyrroline-5-carboxylate dehydrogenase: P5CDh1.
L-Proline => Hydroxyproline. L-Proline + 2-Oxoglutarate + Oxygen <=> Hydroxyproline + Succinate + CO2 (R01252, EC 1.14.11.2). Catalysed by prolyl 4-hydroxylase: PH4alphaEFB (115440430).
L-1-Pyrroline-3-hydroxy-5-carboxylate => Hydroxyproline. Hydroxyproline + NAD+ <=> L-1-Pyrroline-3-hydroxy-5-carboxylate + NADH + H+ (R03291, EC 1.5.1.2). Catalysed by pyrroline-5-carboxylate reductase: 115443826, 115445262, P5cr.
L-1-Pyrroline-3-hydroxy-5-carboxylate => Hydroxyproline. Hydroxyproline + NADP+ <=> L-1-Pyrroline-3-hydroxy-5-carboxylate + NADPH + H+ (R03293, EC 1.5.1.2). Catalysed by pyrroline-5-carboxylate reductase: 115443826, 115445262, P5cr.
L-4-Hydroxyglutamate semialdehyde => L-erythro-4-Hydroxyglutamate. L-erythro-4-Hydroxyglutamate + NADH + H+ <=> L-4-Hydroxyglutamate semialdehyde + NAD+ + H2O (R05051, EC 1.2.1.88). Catalysed by 1-pyrroline-5-carboxylate dehydrogenase: P5CDh1.
L-erythro-4-Hydroxyglutamate => (4R)-4-Hydroxy-2-oxoglutarate. L-erythro-4-Hydroxyglutamate + 2-Oxoglutarate <=> (4R)-4-Hydroxy-2-oxoglutarate + L-Glutamate (R05052, EC 2.6.1.1). Catalysed by aspartate aminotransferase, cytoplasmic: Got1 (115448797); aspartate aminotransferase, mitochondrial: Got2 (115443693).
L-1-Pyrroline-3-hydroxy-5-carboxylate => L-erythro-4-Hydroxyglutamate. L-1-Pyrroline-3-hydroxy-5-carboxylate + NAD+ + 2 H2O <=> L-erythro-4-Hydroxyglutamate + NADH + H+ (R04444, EC 1.2.1.88). Catalysed by 1-pyrroline-5-carboxylate dehydrogenase: P5CDh1.
L-1-Pyrroline-3-hydroxy-5-carboxylate => L-erythro-4-Hydroxyglutamate. L-1-Pyrroline-3-hydroxy-5-carboxylate + NADP+ + 2 H2O <=> L-erythro-4-Hydroxyglutamate + NADPH + H+ (R04445, EC 1.2.1.88). Catalysed by 1-pyrroline-5-carboxylate dehydrogenase: P5CDh1.
D-Proline => 1-Pyrroline-2-carboxylate. D-Proline + Oxygen <=> 1-Pyrroline-2-carboxylate + Hydrogen peroxide (R02894, EC 1.4.3.3). Catalysed by D-amino-acid oxidase: Daao2 (115447866).
Peptide => L-Proline. Peptide + H2O <=> L-Proline + Peptide (R00135, EC 3.4.11.5). Catalysed by cytosol aminopeptidase: S-Lap (115451088).

Modules complete in this genome:
Polyamine biosynthesis, arginine => ornithine => putrescine (M00134)
GABA biosynthesis, eukaryotes, putrescine => GABA (M00135)
Proline biosynthesis, glutamate => proline (M00015)
Proline degradation, proline => glutamate (M00970)
Proline metabolism (M00972)
